Tetrahydrofolylpolyglutamate biosynthesis in Vespula pensylvanica

Class: Cofactor biosynthesis. Proteins placed by automatic annotation (unreviewed entries).

Member: tetrahydrofolate synthase (EC 6.3.2.17). Genes: H0235_017519 (A0A834JNH2)
  (6S)-5,6,7,8-tetrahydrofolyl-(gamma-L-Glu)(n) + L-glutamate + ATP = (6S)-5,6,7,8-tetrahydrofolyl-(gamma-L-Glu)(n+1) + ADP + phosphate + H(+) [RHEA:10580]
